Benzoate degradation - Streptomyces longhuiensis
KEGG pathway slon00362
Organism: Streptomyces longhuiensis (Prokaryotes > Bacteria > Actinomycetota > Streptomyces)
The steps and any description are KEGG's general ones. This genome's genes are matched to them by orthology.
Class: Metabolism > Xenobiotics biodegradation and metabolism

Reactions
  2-Oxo-2,3-dihydrofuran-5-acetate => 3-Oxoadipate. 2-Oxo-2,3-dihydrofuran-5-acetate + H2O <=> 3-Oxoadipate (R02991, EC 3.1.1.24). Catalysed by 3-oxoadipate enol-lactonase / 4-carboxymuconolactone decarboxylase: pcaC (LGI35_34150), pcaD (LGI35_35175).
  Cyclohexane-1-carboxylate => trans-4-Hydroxycyclohexanecarboxylate. Cyclohexane-1-carboxylate + 2 Reduced ferredoxin + Oxygen + 2 H+ <=> trans-4-Hydroxycyclohexanecarboxylate + 2 Oxidized ferredoxin + H2O (R13327, EC 1.14.15.40). Catalysed by 3-phenylpropionate/trans-cinnamate dioxygenase ferredoxin reductase component: LGI35_14450, LGI35_16330, LGI35_31645, LGI35_40725; ferredoxin, 2Fe-2S: LGI35_31650.
  2-Hydroxy-2,4-pentadienoate => 4-Hydroxy-2-oxopentanoate. 2-Hydroxy-2,4-pentadienoate + H2O <=> 4-Hydroxy-2-oxopentanoate (R02601, EC 4.2.1.80). Catalysed by 2-keto-4-pentenoate hydratase: LGI35_13885, LGI35_42270.
  4-Hydroxy-2-oxopentanoate => Acetaldehyde + Pyruvate. Acetaldehyde + Pyruvate <=> 4-Hydroxy-2-oxopentanoate (R00750, EC 4.1.3.39). Catalysed by 4-hydroxy 2-oxovalerate aldolase: dmpG (LGI35_13875), dmpG (LGI35_42280).
  Acetaldehyde <=> Acetyl-CoA. Acetaldehyde + CoA + NAD+ <=> Acetyl-CoA + NADH + H+ (R00228, EC 1.2.1.10). Catalysed by acetaldehyde dehydrogenase: LGI35_13880, LGI35_42275.
  2-Hydroxymuconate semialdehyde => 2-Hydroxymuconate. 2-Hydroxymuconate semialdehyde + NAD+ + H2O <=> 2-Hydroxymuconate + NADH + H+ (R02762, EC 1.2.1.85). Catalysed by aminomuconate-semialdehyde/2-hydroxymuconate-6-semialdehyde dehydrogenase: LGI35_40735.
  Benzene-1,2,4-triol => 3-Hydroxy-cis,cis-muconate. Benzene-1,2,4-triol + Oxygen <=> 3-Hydroxy-cis,cis-muconate (R04061, EC 1.13.11.37). Catalysed by hydroxyquinol 1,2-dioxygenase: LGI35_04565.
  2-Maleylacetate => 3-Oxoadipate. 3-Oxoadipate + NAD+ <=> 2-Maleylacetate + NADH + H+ (R02988, EC 1.3.1.32). Catalysed by maleylacetate reductase: LGI35_04560.
  3-Oxoadipyl-CoA => Succinyl-CoA + Acetyl-CoA. Succinyl-CoA + Acetyl-CoA <=> CoA + 3-Oxoadipyl-CoA (R00829, EC 2.3.1.16). Catalysed by acetyl-CoA acyltransferase: LGI35_15480, LGI35_32870, LGI35_39750, LGI35_39805, LGI35_09780.
  2-Maleylacetate => 3-Oxoadipate. 3-Oxoadipate + NADP+ <=> 2-Maleylacetate + NADPH + H+ (R02989, EC 1.3.1.32). Catalysed by maleylacetate reductase: LGI35_04560.
  3,4-Dihydroxybenzoate => 3-Carboxy-cis,cis-muconate. 3,4-Dihydroxybenzoate + Oxygen <=> 3-Carboxy-cis,cis-muconate (R01631, EC 1.13.11.3). Catalysed by protocatechuate 3,4-dioxygenase, alpha subunit: pcaG (LGI35_35185); protocatechuate 3,4-dioxygenase, beta subunit: pcaH (LGI35_35190).
  3-Carboxy-cis,cis-muconate => 2-Carboxy-2,5-dihydro-5-oxofuran-2-acetate. 2-Carboxy-2,5-dihydro-5-oxofuran-2-acetate <=> 3-Carboxy-cis,cis-muconate (R03307, EC 5.5.1.2). Catalysed by 3-carboxy-cis,cis-muconate cycloisomerase: pcaB (LGI35_35180).
  2-Carboxy-2,5-dihydro-5-oxofuran-2-acetate <=> 2-Oxo-2,3-dihydrofuran-5-acetate. 2-Carboxy-2,5-dihydro-5-oxofuran-2-acetate <=> 2-Oxo-2,3-dihydrofuran-5-acetate + CO2 (R03470, EC 4.1.1.44). Catalysed by 4-carboxymuconolactone decarboxylase: LGI35_00570, LGI35_06115; 3-oxoadipate enol-lactonase / 4-carboxymuconolactone decarboxylase: pcaC, pcaD.
  4-Hydroxybenzoate <=> 3,4-Dihydroxybenzoate. 4-Hydroxybenzoate + Oxygen + NADPH + H+ <=> 3,4-Dihydroxybenzoate + NADP+ + H2O (R01298, EC 1.14.13.2). Catalysed by p-hydroxybenzoate 3-monooxygenase: LGI35_19915, LGI35_05015.
  3-Hydroxypimeloyl-CoA => 3-Oxopimeloyl-CoA. 3-Hydroxypimeloyl-CoA + NAD+ <=> 3-Oxopimeloyl-CoA + NADH + H+ (R05305, EC 1.1.1.35). Catalysed by 3-hydroxyacyl-CoA dehydrogenase / enoyl-CoA hydratase / 3-hydroxybutyryl-CoA epimerase: LGI35_35340.
  3-Oxopimeloyl-CoA => Glutaryl-CoA. 3-Oxopimeloyl-CoA + CoA <=> Glutaryl-CoA + Acetyl-CoA (R05586, EC 2.3.1.16). Catalysed by acetyl-CoA acyltransferase: LGI35_15480, LGI35_32870, LGI35_39750, LGI35_39805, LGI35_09780.
  Glutaryl-CoA => Crotonoyl-CoA. Glutaryl-CoA + Electron-transferring flavoprotein <=> Crotonoyl-CoA + Reduced electron-transferring flavoprotein + CO2 (R02488, EC 1.3.8.6). Catalysed by glutaryl-CoA dehydrogenase: LGI35_15485.
  Crotonoyl-CoA => (S)-3-Hydroxybutanoyl-CoA. (S)-3-Hydroxybutanoyl-CoA <=> Crotonoyl-CoA + H2O (R03026, EC 4.2.1.17). Catalysed by enoyl-CoA hydratase: LGI35_29910; 3-hydroxyacyl-CoA dehydrogenase / enoyl-CoA hydratase / 3-hydroxybutyryl-CoA epimerase: LGI35_35340.
  (S)-3-Hydroxybutanoyl-CoA => Acetoacetyl-CoA. (S)-3-Hydroxybutanoyl-CoA + NADP+ <=> Acetoacetyl-CoA + NADPH + H+ (R01976, EC 1.1.1.157). Catalysed by 3-hydroxybutyryl-CoA dehydrogenase: LGI35_11110, LGI35_23480, LGI35_23860, LGI35_29535, LGI35_08975.
  Acetoacetyl-CoA => Acetyl-CoA. 2 Acetyl-CoA <=> CoA + Acetoacetyl-CoA (R00238, EC 2.3.1.16, 2.3.1.9). Catalysed by acetyl-CoA C-acetyltransferase: LGI35_13935, LGI35_15650, LGI35_19885, LGI35_25760, LGI35_29605, LGI35_35335, LGI35_41890, LGI35_07670; acetyl-CoA acyltransferase: LGI35_15480, LGI35_32870, LGI35_39750, LGI35_39805, LGI35_09780.

Compounds on the reference map, across all species
Pyruvate; Acetyl-CoA; Oxaloacetate; Acetaldehyde; Catechol; Succinyl-CoA; Phenol; 4-Hydroxybenzoate; Benzoate; 2,3-Dihydroxybenzoate; 3,4-Dihydroxybenzoate; Acetoacetyl-CoA; Benzoyl-CoA; Glutaryl-CoA; Hydroquinone; 3-Hydroxybenzoate; 2-Hydroxy-2,4-pentadienoate; 2,5-Dihydroxybenzoate; 2-Hydroxymuconate semialdehyde; 3-Oxoadipate; Crotonoyl-CoA; Pimeloyl-CoA; (S)-3-Hydroxybutanoyl-CoA; 3-Carboxy-cis,cis-muconate; 2-Carboxy-2,5-dihydro-5-oxofuran-2-acetate; Benzene; Resorcinol; 2-Maleylacetate; 3-Oxoadipyl-CoA; Glutaconyl-1-CoA; cis,cis-Muconate; 2-Hydroxymuconate; 4-Methoxybenzoate; Benzene-1,2,4-triol; 4-Hydroxybenzoyl-CoA; gamma-Oxalocrotonate; 2-Oxo-2,3-dihydrofuran-5-acetate; 4-Hydroxy-2-oxopentanoate; 2-Pyrone-4,6-dicarboxylate; 3-Hydroxy-cis,cis-muconate; 4-Oxocyclohexanecarboxylate; cis-1,2-Dihydrobenzene-1,2-diol; 4-Carboxy-4-hydroxy-2-oxoadipate; (1E,3E)-4-Hydroxybuta-1,3-diene-1,2,4-tricarboxylate; trans-4-Hydroxycyclohexanecarboxylate; (1E)-4-Oxobut-1-ene-1,2,4-tricarboxylate; 3-Carboxy-2-hydroxymuconate semialdehyde; 4-Carboxy-2-hydroxymuconate semialdehyde; 3-Carboxy-2,5-dihydro-5-oxofuran-2-acetate; 2-Hydroxy-2-hydropyrone-4,6-dicarboxylate; Parapyruvate; 4-Methylene-2-oxoglutarate; (1R,6S)-1,6-Dihydroxycyclohexa-2,4-diene-1-carboxylate; Cyclohexa-1,5-diene-1-carbonyl-CoA; 2-Aminobenzenesulfonate; 3-Sulfocatechol; 3-Hydroxypimeloyl-CoA; 3-Oxopimeloyl-CoA; 6-Carboxyhex-2-enoyl-CoA; 6-Hydroxycyclohex-1-ene-1-carbonyl-CoA; Cyclohexa-2,5-diene-1-carbonyl-CoA; Cyclohexa-1,4-diene-1-carbonyl-CoA; Cyclohex-1-ene-1-carbonyl-CoA; 2-Hydroxycyclohexane-1-carbonyl-CoA; 2-Oxocyclohexane-1-carbonyl-CoA; 6-Oxocyclohex-1-ene-1-carbonyl-CoA; Cyclohexane-1-carboxylate; Cyclohexane-1-carbonyl-CoA; 5-Carboxy-2-pentenoyl-CoA; (S)-5-Oxo-2,5-dihydrofuran-2-acetate; 3,4-Didehydroadipyl-CoA; 3,4-Didehydroadipyl-CoA semialdehyde; 2,3-Epoxy-2,3-dihydrobenzoyl-CoA; 2,6-Dihydroxybenzoate; cis-4-Hydroxycyclohexane-1-carboxylate; 4-Oxocyclohex-2-ene-1-carboxylate; 4-Oxocyclohex-2,5-dienecarboxylate

Related pathways
  Glycolysis / Gluconeogenesis; Citrate cycle (TCA cycle); Tyrosine metabolism; Phenylalanine metabolism; Chlorocyclohexane and chlorobenzene degradation; Aminobenzoate degradation; Folate biosynthesis
